Starch metabolism in Bacteroides faecichinchillae JCM 17102
Subsystem of EMBL GEMs Bacteroides faecichinchillae JCM 17102, a genome-scale metabolic model of Bacteroides faecichinchillae JCM 17102. It holds 3 reactions and 2 genes.
The model file names no subsystems; reactions are grouped by the subsystem or pathway that their identifiers have in BiGG, VMH, KEGG or MetaCyc, so a group may be only a fragment of its pathway.

1. Starch hydrolysis by alpha-1,4-amylase and alpha-1,6 pullulanase
   499 H2O + Starch n=1200 repeat units (300 repeat units amylose, 900 repeat units amylopectin, corresponds to potatoe starch) → 100 D-Glucose + 100 Maltose + 300 Maltotriose  (extracellular space)
   Genes: WP_025073953.1 and WP_025074863.1

2. Amylose hydrolysis by alpha-1,4-amylase
   199 H2O + Amylose (n=300 repeat units, alpha-1,4-glc) → 100 D-Glucose + 100 Maltose  (extracellular space)
   Genes: WP_025073953.1

3. Pullulane hydrolysis by alpha-1,6 pullulanase and ?
   399 H2O + Pullulan (n=1200 repeat units, alpha-1,4 and alph-1,6 bounds) → 400 Maltotriose  (extracellular space)
   Genes: WP_025074863.1